Organism: Claviceps purpurea 20.1. Proteins placed by automatic annotation (unreviewed entries).

Sub-pathway: S-methyl-5-thio-alpha-D-ribose 1-phosphate from S-methyl-5'-thioadenosine (phosphorylase route)
Step 1 of 1: S-methyl-5'-thioadenosine phosphorylase (EC 2.4.2.28). Genes: CPUR_03552 (M1W553)
  S-methyl-5'-thioadenosine + phosphate = 5-(methylsulfanyl)-alpha-D-ribose 1-phosphate + adenine [RHEA:11852]

Sub-pathway: L-methionine from S-methyl-5-thio-alpha-D-ribose 1-phosphate
Step 1 of 6: S-methyl-5-thioribose-1-phosphate isomerase (EC 5.3.1.23). Genes: MRI1 (CPUR_05846, M1WD54)
  5-(methylsulfanyl)-alpha-D-ribose 1-phosphate = 5-(methylsulfanyl)-D-ribulose 1-phosphate [RHEA:19989]
Step 2 of 6: methylthioribulose 1-phosphate dehydratase (EC 4.2.1.109). Genes: MDE1 (CPUR_05172, M1W1W2)
  5-(methylsulfanyl)-D-ribulose 1-phosphate = 5-methylsulfanyl-2,3-dioxopentyl phosphate + H2O [RHEA:15549]
Step 5 of 6: acireductone dioxygenase (Ni(2+)-requiring) (EC 1.13.11.53); acireductone dioxygenase (Fe(2+)-requiring) (EC 1.13.11.54). Genes: ADI1 (CPUR_07925, M1W5B5)
  1,2-dihydroxy-5-(methylsulfanyl)pent-1-en-3-one + O2 = 3-(methylsulfanyl)propanoate + CO + formate + 2 H(+) [RHEA:14161]
  1,2-dihydroxy-5-(methylsulfanyl)pent-1-en-3-one + O2 = 4-methylsulfanyl-2-oxobutanoate + formate + 2 H(+) [RHEA:24504]

Pathway: L-methionine biosynthesis via salvage pathway (amino-acid biosynthesis) in Claviceps purpurea 20.1.
